AGORA2 Pantoea agglomerans 3: Nucleotide salvage pathway
Organism: Pantoea agglomerans 3
4 reactions and 4 genes.
Reactions are grouped by the subsystem they have in other AGORA2 strains.

- Adenine + 5-Phospho-alpha-D-ribose 1-diphosphate → AMP + Diphosphate in the cytoplasm. Adenine Phosphoribosyltransferase (EC 2.4.2.7, 2.4.2.8), encoded by Pantoea_agglomerans_3__.RAST.CDS.2127. Rhea 16612; KEGG R00190; MetaNetX MNXR95482.
- Guanine + 5-Phospho-alpha-D-ribose 1-diphosphate → GMP + Diphosphate in the cytoplasm. Guanine Phosphoribosyltransferase (EC 2.4.2.22, 2.4.2.7, 2.4.2.8), encoded by Pantoea_agglomerans_3__.RAST.CDS.2367 or Pantoea_agglomerans_3__.RAST.CDS.2261. Rhea 25427; KEGG R01229; MetaNetX MNXR100409.
- Hypoxanthine + 5-Phospho-alpha-D-ribose 1-diphosphate → IMP + Diphosphate in the cytoplasm. Hypoxanthine Phosphoribosyltransferase (Hypoxanthine) (EC 2.4.2.8), encoded by Pantoea_agglomerans_3__.RAST.CDS.2367. Rhea 17976; KEGG R01132; MetaNetX MNXR100752.
- 5-Phospho-alpha-D-ribose 1-diphosphate + uracil → Diphosphate + UMP in the cytoplasm. uracil phosphoribosyltransferase (EC 2.4.2.9), encoded by Pantoea_agglomerans_3__.RAST.CDS.272 and unknown gene. KEGG R00966; MetaNetX MNXR105142.

Genes: Pantoea_agglomerans_3__.RAST.CDS.2127, Pantoea_agglomerans_3__.RAST.CDS.2367, Pantoea_agglomerans_3__.RAST.CDS.2261, Pantoea_agglomerans_3__.RAST.CDS.272